Chromatin organisation > histone chaperone activities > CAF1 histone chaperone complex
Beta vulgaris, MapMan bin assignment (PLAZA 5.0)

Identifier: 12.2.1
Parent bin: Chromatin organisation > histone chaperone activities
Child terms with annotated genes: Chromatin organisation > histone chaperone activities > CAF1 histone chaperone complex > component CAF1a/FAS1 (1); Chromatin organisation > histone chaperone activities > CAF1 histone chaperone complex > component CAF1b/FAS2 (2); Chromatin organisation > histone chaperone activities > CAF1 histone chaperone complex > component CAF1c/MSI (4)

Chromatin organisation > histone chaperone activities > CAF1 histone chaperone complex > component CAF1a/FAS1 (1):
EL10Ac4g10026

Chromatin organisation > histone chaperone activities > CAF1 histone chaperone complex > component CAF1b/FAS2 (2):
EL10Ac6g15280, EL10Ac7g17633

Chromatin organisation > histone chaperone activities > CAF1 histone chaperone complex > component CAF1c/MSI (4):
EL10Ac2g03733, EL10Ac7g15764, EL10Ac8g19213, EL10Ac9g21381
